Abscisic acid biosynthesis

Organism: Quercus suber
Source: Plant Reactome R-QSU-1119374; GO: abscisic acid biosynthetic process (GO:0009688)

Inferred computationally, by protein orthology, from the curated rice pathway; names of forms and residue numbers follow that pathway's proteins.

Part of: ABA biosynthesis and mediated signaling; Abscisic acid homeostasis

Steps in order:

Reaction 1: 9-cis-epoxycarotenoid dioxygenase
Reaction: 9'-cis-neoxanthin [plastid] + O2 [plastid] → C25-allenic-apo-aldehyde [plastid] + xanthoxin [cytosol]
Catalyst: Homologues of 9-cis-epoxycarotenoid dioxygenase (LOC_Os03g44380) [plastid], 9-cis-epoxycarotenoid dioxygenase activity (EC 1.13.11.51)
Where:
  C25-allenic-apo-aldehyde = (3S,5R,6R)-3,5-dihydroxy-6,7-didehydro-5,6-dihydro-12'-apo-beta-caroten-12'-al
  xanthoxin = 2-cis,4-trans-xanthoxin
  Homologues of 9-cis-epoxycarotenoid dioxygenase (LOC_Os03g44380) = any of gene-CFP56_05253, gene-CFP56_33347
Leads to: step 2

Reaction 2: Xanthoxin dehydrogenase
Reaction: NAD+ + xanthoxin → H+ + NADH + abscisic aldehyde
Location: cytosol
Catalyst: Homologues of xanthoxin dehydrogenase (LOC_Os03g59610), oxidoreductase activity (EC 1)
Where:
  Homologues of xanthoxin dehydrogenase (LOC_Os03g59610) = any of gene-CFP56_69793, LOC112022992, LOC112022997
Leads to: step 3

Reaction 3: Abscisic-aldehyde oxidase
Reaction: H2O + O2 + abscisic aldehyde → ABA + H2O2
Location: cytosol
Catalyst: gene-CFP56_69323, aldehyde oxidase activity (EC 1.2.3.1)
Where:
  ABA = (+)-abscisate

Genes (6): LOC112022992, LOC112022997, gene-CFP56_05253, gene-CFP56_33347, gene-CFP56_69323, gene-CFP56_69793